Fatty acid biosynthesis in Methylocucumis oryzae

Class: Lipid metabolism. Proteins placed by automatic annotation (unreviewed entries).

Member: enoyl-[acyl-carrier-protein] reductase (NADH) (EC 1.3.1.9). Genes: VZ94_05600 (A0A0F3IP00)
  a 2,3-saturated acyl-[ACP] + NAD(+) = a (2E)-enoyl-[ACP] + NADH + H(+) [RHEA:10240]
Member: beta-ketoacyl-[acyl-carrier-protein] synthase I (EC 2.3.1.41); beta-ketoacyl-[acyl-carrier-protein] synthase II (EC 2.3.1.179). Genes: VZ94_18825 (A0A0F3IF08), VZ94_11280 (A0A0F3IIE4)
  a fatty acyl-[ACP] + malonyl-[ACP] + H(+) = a 3-oxoacyl-[ACP] + holo-[ACP] + CO2 [RHEA:22836]
  (9Z)-hexadecenoyl-[ACP] + malonyl-[ACP] + H(+) = 3-oxo-(11Z)-octadecenoyl-[ACP] + holo-[ACP] + CO2 [RHEA:55040]
Other members. Genes: acpP (VZ94_18830, A0A0F3IF81), VZ94_16205 (A0A0F3IFW5), acpP (VZ94_11275, A0A0F3II68), VZ94_06690 (A0A0F3IKF7), VZ94_08320 (A0A0F3IMX3)
